Organism: Aquilegia oxysepala
Source: MapMan bin assignment (PLAZA 5.0)

Genes assigned to this bin (6):
Aqoxy5G01138, Aqoxy1G01972, Aqoxy6G02843, Aqoxy6G02858, Aqoxy3G03042, Aqoxy4G00224

MapMan bin: Phytohormone action > signalling peptides > NCRP (non-cysteine-rich-peptide) category > PIP/PIPL-peptide activity > PIP/PIPL-precursor polypeptide
Identifier: 11.10.1.1.1
Parent bin: Phytohormone action > signalling peptides > NCRP (non-cysteine-rich-peptide) category > PIP/PIPL-peptide activity
